Organism: Brassica rapa
Source: MapMan bin assignment (PLAZA 5.0)

Genes assigned to this bin (1):
- BraA09t36690Z

MapMan bin: Amino acid metabolism > degradation > branched-chain amino acid > valine > methylmalonate-semialdehyde dehydrogenase
Identifier: 4.2.7.6.2
Parent bin: Amino acid metabolism > degradation > branched-chain amino acid > valine
